Organism: Alsobacter soli. Proteins placed by automatic annotation (unreviewed entries).

Sub-pathway: L-homocysteine from O-succinyl-L-homoserine
Step 1 of 1. Genes: metZ (SLNSH_02190, A0A2T1HYH5)
  O-succinyl-L-homoserine + hydrogen sulfide = L-homocysteine + succinate [RHEA:27826]

Sub-pathway: L-homoserine from L-aspartate
Step 1 of 3: aspartate kinase (EC 2.7.2.4). Genes: SLNSH_05590 (A0A2T1HW10)
  L-aspartate + ATP = 4-phospho-L-aspartate + ADP [RHEA:23776]
Step 2 of 3: aspartate-semialdehyde dehydrogenase (EC 1.2.1.11). Genes: asd (SLNSH_11640, A0A2T1HSW6)
  L-aspartate 4-semialdehyde + phosphate + NADP(+) = 4-phospho-L-aspartate + NADPH + H(+) [RHEA:24284]

Sub-pathway: O-acetyl-L-homoserine from L-homoserine
Step 1 of 1: homoserine O-acetyltransferase (EC 2.3.1.31). Genes: metXA (SLNSH_21420, A0A2T1HMT4)
  L-homoserine + acetyl-CoA = O-acetyl-L-homoserine + CoA [RHEA:13701]

Not placed at a step:
Other members. Genes: SLNSH_03380 (A0A2T1HXW5)

Pathway: L-methionine biosynthesis via de novo pathway (amino-acid biosynthesis) in Alsobacter soli.
